Organism: Mycolicibacterium canariasense. Proteins placed by automatic annotation (unreviewed entries).

Sub-pathway: L-valine from pyruvate
Step 1 of 4: acetolactate synthase (EC 2.2.1.6). Genes: RMCC_2082 (A0A100WBS0), RMCC_3903 (A0A100WE47), RMCC_4268 (A0A100WFG0), ilvH (RMCC_2083, A0A117I9N3), ilvB (RMCC_4049, A0A117IAY3), RMCC_4859 (A0A117IBF7)
  2 pyruvate + H(+) = (2S)-2-acetolactate + CO2 [RHEA:25249]
Step 2 of 4: ketol-acid reductoisomerase (NADP(+)) (EC 1.1.1.86); ketol-acid reductoisomerase [NAD(P)(+)] (EC 1.1.1.383). Genes: ilvC (RMCC_2084, A0A124E1Y5)
  (2R)-2,3-dihydroxy-3-methylbutanoate + NADP(+) = (2S)-2-acetolactate + NADPH + H(+) [RHEA:22068]
  (2R,3R)-2,3-dihydroxy-3-methylpentanoate + NADP(+) = (S)-2-ethyl-2-hydroxy-3-oxobutanoate + NADPH + H(+) [RHEA:13493]
Step 3 of 4: dihydroxy-acid dehydratase (EC 4.2.1.9). Genes: ilvD (RMCC_3135, A0A117IAE3)
  (2R)-2,3-dihydroxy-3-methylbutanoate = 3-methyl-2-oxobutanoate + H2O [RHEA:24809]
  (2R,3R)-2,3-dihydroxy-3-methylpentanoate = (S)-3-methyl-2-oxopentanoate + H2O [RHEA:27694]
Step 3 of 4: dihydroxy-acid dehydratase (EC 4.2.1.9). Genes: ilvD (RMCC_6694, A0A100WKR8)
  (2R,3R)-2,3-dihydroxy-3-methylpentanoate = (S)-3-methyl-2-oxopentanoate + H2O [RHEA:27694]
  (2R)-2,3-dihydroxy-3-methylbutanoate = 3-methyl-2-oxobutanoate + H2O [RHEA:24809]
Step 4 of 4: branched-chain-amino-acid transaminase (EC 2.6.1.42). Genes: RMCC_0255 (A0A117I8J4)
  L-leucine + 2-oxoglutarate = 4-methyl-2-oxopentanoate + L-glutamate [RHEA:18321]
  L-isoleucine + 2-oxoglutarate = (S)-3-methyl-2-oxopentanoate + L-glutamate [RHEA:24801]
  L-valine + 2-oxoglutarate = 3-methyl-2-oxobutanoate + L-glutamate [RHEA:24813]

Pathway: L-valine biosynthesis (amino-acid biosynthesis) in Mycolicibacterium canariasense.
